Urate degradation in Lentzea jiangxiensis

Class: Purine metabolism. Proteins placed by automatic annotation (unreviewed entries).

Sub-pathway: (S)-allantoin from urate
Step 1 of 3: factor independent urate hydroxylase (EC 1.7.3.3). Genes: SAMN05421507_1011041 (A0A1H0G2V3)
  urate + O2 + H2O = 5-hydroxyisourate + H2O2 [RHEA:21368]
